Organism: Glycine max
Source: MapMan bin assignment (MapMan store resource 533)

Genes assigned to this bin (2):
- LOC100797012 (sphingoid long-chain bases kinase 2, mitochondrial)
- LOC100792824 (sphingoid long-chain bases kinase 2, mitochondrial)

MapMan bin: Lipid metabolism > sphingolipid metabolism > sphingolipid phosphorylation > long-chain base phosphate metabolism > sphingoid long-chain base kinase (LCBK2)
Identifier: 5.4.5.3.2
Parent bin: Lipid metabolism > sphingolipid metabolism > sphingolipid phosphorylation > long-chain base phosphate metabolism
